# Mycolic acid biosynthesis - Brevundimonas albigilva
KEGG pathway balb00074
Organism: Brevundimonas albigilva (Prokaryotes > Bacteria > Alphaproteobacteria > Brevundimonas)
The steps and any description are KEGG's general ones. This genome's genes are matched to them by orthology.
Class: Metabolism > Lipid metabolism

[Reactions]
Malonyl-CoA + Acyl-carrier protein => Malonyl-[acyl-carrier protein]. Malonyl-CoA + Acyl-carrier protein <=> CoA + Malonyl-[acyl-carrier protein] (R01626, EC 2.3.1.39). Catalysed by [acyl-carrier-protein] S-malonyltransferase: fabD (M8231_11185).
Apo-[acyl-carrier protein] => Acyl-carrier protein. CoA + Apo-[acyl-carrier protein] <=> Adenosine 3',5'-bisphosphate + Acyl-carrier protein (R01625, EC 2.7.8.7). Catalysed by holo-[acyl-carrier protein] synthase: acpS (M8231_07595).

[Other genes on the map]
M8231_11175: acyl carrier protein [K02078]
